A KEGG organism pathway
Organism: Aeromicrobium chenweiae (Prokaryotes > Bacteria > Actinomycetota > Aeromicrobium)
Genes are placed on KEGG's reference pathway by orthology. The organism may not use every step.

Reactions
Dolichyl phosphate D-mannose + [Protein]-L-serine <=> Dolichyl phosphate + G13027 (R07620, EC 2.4.1.109). Catalysed by dolichyl-phosphate-mannose-protein mannosyltransferase: C3E78_03705.

The pathway described above: Other types of O-glycan biosynthesis - Aeromicrobium chenweiae
KEGG pathway aez00514
Class: Metabolism > Glycan biosynthesis and metabolism
